Organism: Mycobacterium longobardum. Proteins placed by automatic annotation (unreviewed entries).

Sub-pathway: (S)-malate from isocitrate
Step 2 of 2: malate synthase (EC 2.3.3.9). Genes: glcB (AWC16_15320, A0A1X1YFT7)
  glyoxylate + acetyl-CoA + H2O = (S)-malate + CoA + H(+) [RHEA:18181]

Pathway: glyoxylate cycle (carbohydrate metabolism) in Mycobacterium longobardum.
